5-phospho-alpha-D-ribose 1-diphosphate biosynthesis in Clostridium tarantellae

Class: Metabolic intermediate biosynthesis. Proteins placed by automatic annotation (unreviewed entries).

Sub-pathway: 5-phospho-alpha-D-ribose 1-diphosphate from D-ribose 5-phosphate (route I)
Step 1 of 1: ribose-phosphate diphosphokinase (EC 2.7.6.1). Genes: prs (GBZ86_00155, A0A6I1MFB3)
  D-ribose 5-phosphate + ATP = 5-phospho-alpha-D-ribose 1-diphosphate + AMP + H(+) [RHEA:15609]

Not placed at a step:
Member: phosphopentomutase (EC 5.4.2.7). Genes: deoB (GBZ86_05580, A0A6I1MKJ4)
  alpha-D-ribose 1-phosphate = D-ribose 5-phosphate [RHEA:18793]
  2-deoxy-alpha-D-ribose 1-phosphate = 2-deoxy-D-ribose 5-phosphate [RHEA:27658]
